Coenzyme metabolism > NAD/NADP biosynthesis > Preiss-Handler salvage pathway
Erigeron canadensis, MapMan bin assignment (PLAZA 5.0)

Identifier: 7.9.2
Parent bin: Coenzyme metabolism > NAD/NADP biosynthesis
Child terms with annotated genes: Coenzyme metabolism > NAD/NADP biosynthesis > Preiss-Handler salvage pathway > nicotinamidase (NIC) (3); Coenzyme metabolism > NAD/NADP biosynthesis > Preiss-Handler salvage pathway > nicotinate phosphoribosyltransferase (NAPRT) (2)

Coenzyme metabolism > NAD/NADP biosynthesis > Preiss-Handler salvage pathway > nicotinamidase (NIC) (3):
ECA236G1709 ECA238G0630 ECA240G2148

Coenzyme metabolism > NAD/NADP biosynthesis > Preiss-Handler salvage pathway > nicotinate phosphoribosyltransferase (NAPRT) (2):
- ECA246G4532
- ECA238G1051
